196024.108 (emmamglass/ProbioticsAndWomensHealth): Nitrotoluene degradation
Organism: Aeromonas dhakensis
3 reactions and 4 genes.
The model file names no subsystems; reactions are grouped by the subsystem or pathway that their identifiers have in BiGG, VMH, KEGG or MetaCyc, so a group may be only a fragment of its pathway.
The model names genes by KEGG entries, such as pmeg:FNZ07_14645. These are probably homologs, not this organism's own genes.

reaction | equation | compartment | EC | gene rule | PMID
rxn07804 | Trinitrotoluene + 2 NADPH + 2 H+ ⇌ 4-Hydroxylamino-2,6-dinitrotoluene + 2 NADP + H2O | cytosol | 1.-.-.- | pmeg:FNZ07_14645 or ahh:RY45_04130 or ahd:AI20_06190 or adh:CK627_17005 | -
rxn07807 | 2 NADH + 2 H+ + Trinitrotoluene ⇌ H2O + 2 NAD + 4-Hydroxylamino-2,6-dinitrotoluene | cytosol | 1.-.-.- | pmeg:FNZ07_14645 or ahh:RY45_04130 or ahd:AI20_06190 or adh:CK627_17005 | -
rxn07832 | 2 NADH + 2 H+ + Trinitrotoluene ⇌ 2-Hydroxylamino-4,6-dinitrotoluene + H2O + 2 NAD | cytosol | 1.-.-.- | pmeg:FNZ07_14645 or ahh:RY45_04130 or ahd:AI20_06190 or adh:CK627_17005 | -

Genes: pmeg:FNZ07_14645, ahh:RY45_04130, ahd:AI20_06190, adh:CK627_17005